Steroid degradation - Hafnia alvei
KEGG pathway hav00984
Organism: Hafnia alvei (Prokaryotes > Bacteria > Enterobacteria > Hafnia)
The steps and any description are KEGG's general ones. This genome's genes are matched to them by orthology.
Only part of this genome's gene assignments is listed here.
Class: Metabolism > Xenobiotics biodegradation and metabolism

Reactions:
  3-[(3aS,4S,5R,7aS)-5-Hydroxy-7a-methyl-1-oxooctahydro-1H-inden-4-yl]-3-oxopropanoyl-CoA => Acetyl-CoA + (3aS,4S,5R,7aS)-5-Hydroxy-7a-methyl-1-oxooctahydro-1H-indene-4-carboxyl-CoA. 3-[(3aS,4S,5R,7aS)-5-Hydroxy-7a-methyl-1-oxooctahydro-1H-inden-4-yl]-3-oxopropanoyl-CoA + CoA <=> (3aS,4S,5R,7aS)-5-Hydroxy-7a-methyl-1-oxooctahydro-1H-indene-4-carboxyl-CoA + Acetyl-CoA (R13479, EC 2.3.1.16). Catalysed by acetyl-CoA acyltransferase: fadA (AT03_02110), AT03_15070.
  9-Carboxy-6-methyl-3,7-dioxononanoyl-CoA => Acetyl-CoA + 7-Carboxy-4-methyl-5-oxoheptanoyl-CoA. 9-Carboxy-6-methyl-3,7-dioxononanoyl-CoA + CoA <=> 7-Carboxy-4-methyl-5-oxoheptanoyl-CoA + Acetyl-CoA (R13483, EC 2.3.1.16). Catalysed by acetyl-CoA acyltransferase: fadA, AT03_15070.
  3,24-Dioxocholest-4-en-26-oyl-CoA => Propanoyl-CoA + 3-Oxochol-4-en-24-oyl-CoA. 3,24-Dioxocholest-4-en-26-oyl-CoA + CoA <=> 3-Oxochol-4-en-24-oyl-CoA + Propanoyl-CoA (R13467, EC 2.3.1.16). Catalysed by acetyl-CoA acyltransferase: fadA, AT03_15070.
  3,22-Dioxochol-4-en-24-oyl-CoA => Acetyl-CoA + 3-Oxopregnene-20-carboxyl-CoA. 3,22-Dioxochol-4-en-24-oyl-CoA + CoA <=> 3-Oxopregnene-20-carboxyl-CoA + Acetyl-CoA (R13471, EC 2.3.1.16). Catalysed by acetyl-CoA acyltransferase: fadA, AT03_15070.
